Organism: Kosakonia cowanii JCM 10956 = DSM 18146. Proteins placed by automatic annotation (unreviewed entries).

Sub-pathway: phenylpyruvate from prephenate
Step 1 of 1: prephenate dehydratase (EC 4.2.1.51); chorismate mutase (EC 5.4.99.5). Genes: BWI95_04310 (A0A830ZA29)
  prephenate + H(+) = 3-phenylpyruvate + CO2 + H2O [RHEA:21648]
  chorismate = prephenate [RHEA:13897]

Pathway: L-phenylalanine biosynthesis (amino-acid biosynthesis) in Kosakonia cowanii JCM 10956 = DSM 18146.
